Pathway: One carbon pool by folate - Notothenia coriiceps (black rockcod)
KEGG pathway ncc00670
Organism: Notothenia coriiceps (black rockcod) (Eukaryotes > Animals > Fishes > other Teleostei)
Derived from the reference map by orthology, which does not show that the pathway is active here.
Class: Metabolism > Metabolism of cofactors and vitamins

C1-unit interconversion, eukaryotes (module M00141, complete in this genome)
(1) Tetrahydrofolate <=> 5,10-Methylenetetrahydrofolate. 5,10-Methylenetetrahydrofolate + Glycine + H2O <=> Tetrahydrofolate + L-Serine (R00945, EC 2.1.2.1). Catalysed by glycine hydroxymethyltransferase: shmt2 (104950335), shmt1 (104959924), 104966948.
(2) 5,10-Methylenetetrahydrofolate <=> 5,10-Methenyltetrahydrofolate. 5,10-Methylenetetrahydrofolate + NADP+ <=> 5,10-Methenyltetrahydrofolate + NADPH (R01220, EC 1.5.1.5). Catalysed by methylenetetrahydrofolate dehydrogenase (NADP+) / methenyltetrahydrofolate cyclohydrolase / formyltetrahydrofolate synthetase: mthfd1b (104947195). Alternatively: 5,10-Methylenetetrahydrofolate + NAD+ <=> 5,10-Methenyltetrahydrofolate + NADH (R01218, EC 1.5.1.15). Catalysed by methylenetetrahydrofolate dehydrogenase(NAD+) / 5,10-methenyltetrahydrofolate cyclohydrolase: mthfd2l (104962129), mthfd2 (104962309).
(3) 5,10-Methenyltetrahydrofolate <=> 10-Formyltetrahydrofolate. 5,10-Methenyltetrahydrofolate + H2O <=> 10-Formyltetrahydrofolate + H+ (R01655, EC 3.5.4.9). Catalysed by methylenetetrahydrofolate dehydrogenase (NADP+) / methenyltetrahydrofolate cyclohydrolase / formyltetrahydrofolate synthetase: mthfd1b; methylenetetrahydrofolate dehydrogenase(NAD+) / 5,10-methenyltetrahydrofolate cyclohydrolase: mthfd2l, mthfd2.
(4) 10-Formyltetrahydrofolate <=> Tetrahydrofolate. Tetrahydrofolate + Formate + ATP <=> ADP + Orthophosphate + 10-Formyltetrahydrofolate (R00943, EC 6.3.4.3). Catalysed by methylenetetrahydrofolate dehydrogenase (NADP+) / methenyltetrahydrofolate cyclohydrolase / formyltetrahydrofolate synthetase: mthfd1b; monofunctional C1-tetrahydrofolate synthase, mitochondrial: mthfd1l (104962356).

Methionine degradation (module M00035, complete in this genome)
(1) L-Methionine => S-Adenosyl-L-methionine. Orthophosphate + Diphosphate + S-Adenosyl-L-methionine <=> ATP + L-Methionine + H2O (R00177, EC 2.5.1.6). Catalysed by S-adenosylmethionine synthetase: mat2a (104941595), 104942916, 104943167, mat2al (104960869), 104962506.
(2) S-Adenosyl-L-methionine => S-Adenosyl-L-homocysteine. S-Adenosyl-L-methionine + DNA cytosine <=> S-Adenosyl-L-homocysteine + 5-Methylcytosine in DNA (R04858, EC 2.1.1.37). Catalysed by DNA (cytosine-5)-methyltransferase 1: dnmt1 (104950895); DNA (cytosine-5)-methyltransferase 3: dnmt3ab (104942372).
(3) S-Adenosyl-L-homocysteine => L-Homocysteine. S-Adenosyl-L-homocysteine + H2O <=> Adenosine + L-Homocysteine (R00192, EC 3.13.2.1). Catalysed by adenosylhomocysteinase: 104941983, ahcyl1 (104942237), 104948722.
(4) L-Serine + L-Homocysteine => L-Cystathionine. L-Serine + L-Homocysteine <=> L-Cystathionine + H2O (R01290, EC 4.2.1.22). Catalysed by cystathionine beta-synthase: 104954634, 104960274.

Betaine biosynthesis, choline => betaine (module M00555, complete in this genome)
(1) Choline => Betaine aldehyde. Choline + Acceptor <=> Betaine aldehyde + Reduced acceptor (R01025, EC 1.1.99.1). Catalysed by choline dehydrogenase: chdh (104966554).
(2) Betaine aldehyde => Betaine. Betaine aldehyde + NAD+ + H2O <=> Betaine + NADH + 2 H+ (R02565, EC 1.2.1.8). Catalysed by aldehyde dehydrogenase family 7 member A1: aldh7a1 (104947674). Alternatively: Betaine aldehyde + NADP+ + H2O <=> Betaine + NADPH + 2 H+ (R02566, EC 1.2.1.8). Catalysed by aldehyde dehydrogenase family 7 member A1: aldh7a1.

Betaine metabolism, animals, betaine => glycine (module M00974, complete in this genome)
(1) Betaine => N,N-Dimethylglycine. Betaine + L-Homocysteine <=> N,N-Dimethylglycine + L-Methionine (R02821, EC 2.1.1.5). Catalysed by betaine-homocysteine S-methyltransferase: 104943386, 104943387, 104948669, 104948670, 104966862.
(2) N,N-Dimethylglycine => Sarcosine. N,N-Dimethylglycine + Tetrahydrofolate + Electron-transferring flavoprotein <=> Sarcosine + 5,10-Methylenetetrahydrofolate + Reduced electron-transferring flavoprotein (R01565, EC 1.5.8.4). Catalysed by dimethylglycine dehydrogenase: dmgdh (104966861).
(3) Sarcosine => Glycine. Sarcosine + Tetrahydrofolate + Electron-transferring flavoprotein <=> Glycine + 5,10-Methylenetetrahydrofolate + Reduced electron-transferring flavoprotein (R00611, EC 1.5.8.3). Catalysed by sarcosine dehydrogenase: sardh (104968189).

Further reactions
* L-Cystathionine => L-Cysteine. L-Cystathionine + H2O <=> L-Cysteine + Ammonia + 2-Oxobutanoate (R01001, EC 4.4.1.1). Catalysed by cystathionine gamma-lyase: cth (104941401).
* 5-Methyltetrahydrofolate <=> Tetrahydrofolate. 5-Methyltetrahydrofolate + L-Homocysteine <=> Tetrahydrofolate + L-Methionine (R00946, EC 2.1.1.13). Catalysed by 5-methyltetrahydrofolate--homocysteine methyltransferase: 104948022.
* Tetrahydrofolate <=> 5,10-Methylenetetrahydrofolate. [Protein]-S8-aminomethyldihydrolipoyllysine + Tetrahydrofolate <=> Dihydrolipoylprotein + 5,10-Methylenetetrahydrofolate + Ammonia (R04125, EC 2.1.2.10). Catalysed by glycine cleavage system T protein (aminomethyltransferase): amt (104966935).
* 5,10-Methylenetetrahydrofolate => 5-Methyltetrahydrofolate. 5-Methyltetrahydrofolate + NADP+ <=> 5,10-Methylenetetrahydrofolate + NADPH + H+ (R01224, EC 1.5.1.53). Catalysed by methylenetetrahydrofolate reductase (NADPH): mthfr (104955699).
* 5,10-Methylenetetrahydrofolate <=> Dihydrofolate. dUMP + 5,10-Methylenetetrahydrofolate <=> Dihydrofolate + dTMP (R02101, EC 2.1.1.45). Catalysed by thymidylate synthase: tyms (104961610).
* Dihydrofolate <=> Tetrahydrofolate. Tetrahydrofolate + NAD+ <=> Dihydrofolate + NADH + H+ (R00936, EC 1.5.1.3). Catalysed by dihydrofolate reductase: 104947379, dhfr (104957496).
* Dihydrofolate <=> Tetrahydrofolate. Tetrahydrofolate + NADP+ <=> Dihydrofolate + NADPH + H+ (R00939, EC 1.5.1.3). Catalysed by dihydrofolate reductase: 104947379, dhfr.
* 5,10-Methenyltetrahydrofolate => Folinic acid. Folinic acid <=> 5,10-Methenyltetrahydrofolate + H2O (R02300, EC 2.1.2.10). Catalysed by glycine cleavage system T protein (aminomethyltransferase): amt.
* Folinic acid => 5,10-Methenyltetrahydrofolate. ATP + Folinic acid + H+ <=> ADP + Orthophosphate + 5,10-Methenyltetrahydrofolate (R02301, EC 6.3.3.2). Catalysed by 5-formyltetrahydrofolate cyclo-ligase: mthfs (104960627).
* 10-Formyltetrahydrofolate => Tetrahydrofolate. 10-Formyltetrahydrofolate + NADP+ + H2O <=> Tetrahydrofolate + CO2 + NADPH + H+ (R00941, EC 1.5.1.6). Catalysed by formyltetrahydrofolate dehydrogenase: aldh1l2 (104948869).
* 10-Formyltetrahydrofolate <=> Tetrahydrofolate. 10-Formyltetrahydrofolate + 1-(5'-Phosphoribosyl)-5-amino-4-imidazolecarboxamide <=> Tetrahydrofolate + 1-(5'-Phosphoribosyl)-5-formamido-4-imidazolecarboxamide (R04560, EC 2.1.2.3). Catalysed by phosphoribosylaminoimidazolecarboxamide formyltransferase / IMP cyclohydrolase: atic (104967071).
* Glycine + S-Adenosyl-L-methionine => Sarcosine + S-Adenosyl-L-homocysteine. S-Adenosyl-L-methionine + Glycine <=> S-Adenosyl-L-homocysteine + Sarcosine (R00367, EC 2.1.1.20). Catalysed by glycine N-methyltransferase: gnmt (104954782).
* Folate => Tetrahydrofolate. Tetrahydrofolate + 2 NAD+ <=> Folate + 2 NADH + 2 H+ (R00937, EC 1.5.1.3). Catalysed by dihydrofolate reductase: 104947379, dhfr.
* Folate => Tetrahydrofolate. Tetrahydrofolate + 2 NADP+ <=> Folate + 2 NADPH + 2 H+ (R00940, EC 1.5.1.3). Catalysed by dihydrofolate reductase: 104947379, dhfr.
* Folate <=> Dihydrofolate. Dihydrofolate + NAD+ <=> Folate + NADH + H+ (R02235, EC 1.5.1.3). Catalysed by dihydrofolate reductase: 104947379, dhfr.
* Folate <=> Dihydrofolate. Dihydrofolate + NADP+ <=> Folate + NADPH + H+ (R02236, EC 1.5.1.3). Catalysed by dihydrofolate reductase: 104947379, dhfr.

Other genes on the map
* gldc (104945678): glycine dehydrogenase (decarboxylating), mitochondrial [K00281; EC 1.4.4.2]
* 104959204: glycine cleavage system H protein [K02437]
* gcshb (104962989): glycine cleavage system H protein, mitochondrial [K02437]

Modules complete in this genome
* Methionine degradation (M00035)
* C1-unit interconversion, eukaryotes (M00141)
* Cysteine biosynthesis, homocysteine + serine => cysteine (M00338)
* Betaine biosynthesis, choline => betaine (M00555)
* Betaine metabolism, animals, betaine => glycine (M00974)
